Escherichia coli 04-00955

Carbohydrate-active enzymes of this genome, by CAZy family (locus or protein name [GenBank protein]).
Taxonomy ID: 562
Lineage: cellular organisms; Bacteria; Pseudomonadati; Pseudomonadota; Gammaproteobacteria; Enterobacterales; Enterobacteriaceae; Escherichia
Glycoside Hydrolases (GH) in 50 proteins; GlycosylTransferases (GT) in 49 proteins; Carbohydrate Esterases (CE) in 6 proteins; Carbohydrate-Binding Modules (CBM) in 9 proteins

GH1
  EQO00_05155 [QBR56161.1]
  EQO00_26400 [QBR59985.1]
  EQO00_06150 (AscB) [QBR56346.1]
  EQO00_12765 [QBR57547.1]
GH2
  EQO00_20005 [QBR58839.1]
  EQO00_12485 [QBR57496.1]
  EQO00_03330 (EbgA) [QBR55850.1]
GH3
  EQO00_14920 (NagZ) [QBR57925.1]
  EQO00_09340 (BglX) [QBR56931.1]
GH4
  EQO00_24150 [QBR59581.1]
  EQO00_11885 [QBR57386.1]
GH8
  EQO00_01010 (BcsZ) [QBR55413.1]
GH13
  EQO00_10915 [QBR57210.1]
  EQO00_00800 [QBR55374.1]
  EQO00_13595 [QBR57688.1]
  EQO00_23020 (TreC) [QBR59375.1]
GH19
  EQO00_07310 [QBR56554.1]
GH23
  EQO00_06825 (MltF) [QBR56461.1]
  EQO00_14230 (EmtA) [QBR57798.1]
  EQO00_21995 [QBR59200.1]
  EQO00_04825 (MltC) [QBR60036.1]
GH23+CBM50+CBM50
  EQO00_20870 [QBR58990.1]
GH24
  EQO00_16050 [QBR58116.1]
  EQO00_22295 [QBR59246.1]
  EQO00_08770 [QBR56825.1]
  EQO00_17605 [QBR60141.1]
  EQO00_14620 [QBR57868.1]
GH25
  EQO00_09490 [QBR56960.1]
GH31
  EQO00_00235 (YicI) [QBR55266.1]
GH32
  EQO00_05845 [QBR56288.1]
GH33
  EQO00_18275 [QBR58523.1]
GH36
  EQO00_15615 [QBR58039.1]
GH37
  EQO00_01070 (TreF) [QBR55425.1]
  EQO00_14180 [QBR57789.1]
GH63
  EQO00_03310 [QBR55846.1]
GH65
  EQO00_13560 [QBR57681.1]
GH73
  EQO00_15050 (FlgJ) [QBR57951.1]
GH77
  EQO00_01675 [QBR55539.1]
GH102
  EQO00_05650 [QBR56252.1]
GH103
  EQO00_06225 [QBR56361.1]
GH104
  EQO00_19025 [QBR58657.1]
GH186
  EQO00_15210 [QBR60120.1]
  EQO00_13275 [QBR57633.1]
GHnc
  EQO00_00805 [QBR55375.1]
  EQO00_14970 (YceG) [QBR57935.1]
GT1
  EQO00_04200 [QBR56011.1]
  EQO00_15485 [QBR58018.1]
GT2
  EQO00_10210 [QBR57082.1]
  EQO00_15205 (MdoH) [QBR57982.1]
  EQO00_09820 [QBR57021.1]
  EQO00_08385 [QBR56757.1]
  EQO00_09680 (WcaA) [QBR56995.1]
  EQO00_04490 [QBR56061.1]
  EQO00_09700 (WcaE) [QBR56999.1]
  EQO00_00590 [QBR55332.1]
  EQO00_19960 [QBR58832.1]
  EQO00_00555 [QBR55325.1]
  EQO00_15685 (PgaC) [QBR58050.1]
  EQO00_01000 [QBR55411.1]
GT2+GT25
  EQO00_20570 [QBR58936.1]
GT4
  EQO00_00525 [QBR55319.1]
  EQO00_09805 [QBR57018.1]
  EQO00_09755 (WcaL) [QBR57009.1]
  EQO00_09825 [QBR57022.1]
  EQO00_09725 (WcaI) [QBR57003.1]
  EQO00_09690 (WcaC) [QBR56997.1]
GT5
  EQO00_01570 (GlgA) [QBR55518.1]
GT8
  EQO00_00540 [QBR55322.1]
  EQO00_00535 [QBR55321.1]
  EQO00_00550 [QBR55324.1]
GT9
  EQO00_00570 (RfaF) [QBR55328.1]
  EQO00_00565 (RfaC) [QBR55327.1]
  EQO00_00520 (RfaQ) [QBR55318.1]
GT19
  EQO00_21020 [QBR59014.1]
GT20
  EQO00_11080 [QBR57237.1]
GT26
  EQO00_26045 [QBR59923.1]
GT28
  EQO00_21485 (MurG) [QBR59105.1]
GT30
  EQO00_00515 [QBR55317.1]
GT35
  EQO00_01670 [QBR55538.1]
  EQO00_01575 [QBR55519.1]
GT51
  EQO00_21180 [QBR59045.1]
  EQO00_06990 [QBR56493.1]
  EQO00_01775 [QBR55558.1]
  EQO00_02705 [QBR55730.1]
GT56
  EQO00_26055 (RffT) [QBR59925.1]
GT83
  EQO00_08370 [QBR56754.1]
GT107+GT107
  EQO00_04030 [QBR55979.1]
GT119
  EQO00_21490 (FtsW) [QBR59106.1]
  EQO00_18460 (RodA) [QBR58552.1]
GT120
  EQO00_26050 [QBR59924.1]
GT121
  EQO00_00560 [QBR55326.1]
GTnc
  EQO00_04015 [QBR55976.1]
  EQO00_18790 (NrfB) [QBR58613.1]
CE4+GH153
  EQO00_15680 (PgaB) [QBR58049.1]
CE8
  EQO00_17825 [QBR58444.1]
CE9
  EQO00_03055 (NagA) [QBR55797.1]
  EQO00_18300 [QBR58528.1]
CE11
  EQO00_21455 [QBR59099.1]
CEnc
  EQO00_22845 [QBR59343.1]
CBM5+CBM5+CBM5+CBM5+CBM5+GH18
  EQO00_02055 [QBR55611.1]
CBM34+GH13
  EQO00_19780 [QBR58799.1]
CBM48+GH13
  EQO00_01560 (GlgX) [QBR55516.1]
  EQO00_01555 (GlgB) [QBR55515.1]
CBM50
  EQO00_11270 (MepM) [QBR57272.1]
  EQO00_05340 [QBR56197.1]
  EQO00_06000 (NlpD) [QBR56317.1]
  EQO00_06425 (LysM) [QBR56395.1]